Organism: Hordeum vulgare
Source: MapMan bin assignment (PLAZA 5.0)

Genes assigned to this bin (3):
- Horvu_MOREX_1H01G618300
- Horvu_MOREX_5H01G311200
- Horvu_MOREX_5H01G476500

MapMan bin: Carbohydrate metabolism > nucleotide sugar biosynthesis > UDP-D-glucose 4-epimerase
Identifier: 3.13.8
Parent bin: Carbohydrate metabolism > nucleotide sugar biosynthesis
